Organism: Ornithinimicrobium ciconiae. Proteins placed by automatic annotation (unreviewed entries).

Other members. Genes: FNH13_00265 (A0A516G5Z0)

Pathway: methylamine degradation (one-carbon metabolism) in Ornithinimicrobium ciconiae.
